Organism: Amborella trichopoda
Source: MapMan bin assignment (PLAZA 5.0)

De-novo pathway (3):
ATR0122G015, ATR0730G204, ATR0807G196

Preiss-Handler salvage pathway (4):
ATR0584G122, ATR0618G206, ATR0752G207, ATR0767G227

Nicotinamide/nicotinate mononucleotide adenylyltransferase (1):
ATR0090G032

Synthase (1):
ATR1098G082

Kinase (3):
ATR0584G287 ATR0602G094 ATR0730G209

MapMan bin: Coenzyme metabolism > NAD/NADP biosynthesis
Identifier: 7.9
Parent bin: Coenzyme metabolism
Child terms with annotated genes: Coenzyme metabolism > NAD/NADP biosynthesis > de-novo pathway (3); Coenzyme metabolism > NAD/NADP biosynthesis > Preiss-Handler salvage pathway (4); Coenzyme metabolism > NAD/NADP biosynthesis > nicotinamide/nicotinate mononucleotide adenylyltransferase (1); Coenzyme metabolism > NAD/NADP biosynthesis > NAD synthase (1); Coenzyme metabolism > NAD/NADP biosynthesis > NAD kinase (3)
